Biosynthesis of unsaturated fatty acids in Haloarcula marismortui (strain ATCC 43049 / DSM 3752 / JCM 8966 / VKM B-1809)
Subsystem of Path2Models BMID000000141097, a genome-scale metabolic model of Haloarcula marismortui (strain ATCC 43049 / DSM 3752 / JCM 8966 / VKM B-1809). It holds 4 reactions and 6 genes.
The model assigns no subsystems; reactions are grouped by the KEGG pathway of their KEGG reaction, so a group may be only a fragment of its pathway. Arrows are two-way because the pipeline did not curate directions.

reaction | equation | compartment | EC | gene rule | PMID
R07763 | H(+) + 3-Oxostearoyl-[acp] + NADPH <-> 3-Hydroxyoctadecanoyl-[acp] + NADP(+) | intracellular | 1.1.1.100 | RR_RS03780 or RR_RS08015 or RR_RS12825 | -
R07759 | H(+) + 3-oxooctadecanoyl-CoA(4-) + NADPH <-> 3-hydroxyoctadecanoyl-CoA(4-) + NADP(+) | intracellular | 1.1.1.-, 1.1.1.211, 1.1.1.330 | RR_RS03780 or RR_RS08015 or RR_RS12825 | -
R07760 | H2O + trans-2-octadecenoyl-CoA(4-) <-> 3-hydroxyoctadecanoyl-CoA(4-) | intracellular | 4.2.1.-, 4.2.1.134, 4.2.1.17, 4.2.1.74 | - | -
Palmitoyl-CoA hydrolase | H2O + palmitoyl-CoA <-> H(+) + palmitate + CoA | intracellular | 3.1.2.2, 3.1.2.22 | RR_RS08790 or MetaCyc_GJDH_387_MONOMER or MetaCyc_GJDH_2238_MONOMER | -

Genes: RR_RS03780, RR_RS08015, RR_RS12825, RR_RS08790, MetaCyc_GJDH_387_MONOMER, MetaCyc_GJDH_2238_MONOMER